Pathway: Peroxisome - Encephalitozoon cuniculi
KEGG pathway ecu04146
Organism: Encephalitozoon cuniculi (Eukaryotes > Fungi > Fungi incertae sedis > Microsporidia)
Derived from the reference map by orthology, which does not show that the pathway is active here.
Class: Cellular Processes > Transport and catabolism

## Genes
ECU06_0940: uncharacterized protein [K07513; EC 2.3.1.16]
ECU10_0890: long-chain fatty acid--CoA ligase [K01897; EC 6.2.1.3]
ECU10_0910: long-chain fatty acid--CoA ligase [K01897; EC 6.2.1.3]
ECU09_1780: mevalonate kinase [K00869; EC 2.7.1.36]
ECU11_1080: superoxide dismutase SOD2 [K04564; EC 1.15.1.1]
